MapMan bin: Cell cycle organisation > mitosis and meiosis > meiotic recombination > meiotic crossover > class I interference-sensitive crossover pathway > SHOC1-PTD heterodimer
Species: Coffea canephora
Database: MapMan bin assignment (PLAZA 5.0)
Identifier: 13.3.5.5.1.4
Parent bin: Cell cycle organisation > mitosis and meiosis > meiotic recombination > meiotic crossover > class I interference-sensitive crossover pathway
Child terms with annotated genes: Cell cycle organisation > mitosis and meiosis > meiotic recombination > meiotic crossover > class I interference-sensitive crossover pathway > SHOC1-PTD heterodimer > component PTD (1); Cell cycle organisation > mitosis and meiosis > meiotic recombination > meiotic crossover > class I interference-sensitive crossover pathway > SHOC1-PTD heterodimer > endonuclease component SHOC1/ZIP2 (1)

Cell cycle organisation > mitosis and meiosis > meiotic recombination > meiotic crossover > class I interference-sensitive crossover pathway > SHOC1-PTD heterodimer > component PTD (1):
Cc10_g08640

Cell cycle organisation > mitosis and meiosis > meiotic recombination > meiotic crossover > class I interference-sensitive crossover pathway > SHOC1-PTD heterodimer > endonuclease component SHOC1/ZIP2 (1):
Cc02_g02990
